Serine biosynthesis in Oerskovia KBS0722

Genome GCF_005937995.2 (Actinomycetota); 4 of 4 orthologous groups present.

- SerA, Phosphoglycerate dehydrogenase (COG0111; EC 1.1.1.95): FFI11_RS07525 (WP_138825870.1, 341 aa), FFI11_RS07645 (WP_138825838.1, 334 aa), FFI11_RS10225 (WP_138825058.1, 335 aa), FFI11_RS11580 (WP_256377425.1, 420 aa)
- SerC, Phosphoserine aminotransferase (COG1932; EC 2.6.1.52): FFI11_RS19275 (WP_246857692.1, 377 aa)
- SerB, Phosphoserine phosphatase (COG0560; EC 3.1.3.3): FFI11_RS02590 (WP_138822136.1, 250 aa), FFI11_RS02660 (WP_138822110.1, 335 aa), FFI11_RS06660 (WP_138826173.1, 291 aa), FFI11_RS08055 (WP_138825704.1, 269 aa), FFI11_RS12240 (WP_138824643.1, 218 aa)
- GlyA, Glycine/serine hydroxymethyltransferase (COG0112; EC 2.1.2.1): FFI11_RS09280 (WP_138825338.1, 427 aa)
